Organism: Stakelama pacifica. Proteins placed by automatic annotation (unreviewed entries).

Other members. Genes: efp (EV664_101183, A0A4R6FXA3)

Pathway: polypeptide chain elongation (protein biosynthesis) in Stakelama pacifica.
